A KEGG organism pathway
Organism: Flagellimonas maritima (Prokaryotes > Bacteria > Bacteroidota > Flagellimonas)
Derived from the reference map by orthology, which does not show that the pathway is active here.

## Reaction sequence 1
1. Pantothenate => D-4'-Phosphopantothenate. ATP + Pantothenate <=> ADP + D-4'-Phosphopantothenate (R03018, EC 2.7.1.33). Catalysed by type III pantothenate kinase: coaX (HME9304_01010).
2. D-4'-Phosphopantothenate => (R)-4'-Phosphopantothenoyl-L-cysteine. CTP + D-4'-Phosphopantothenate + L-Cysteine <=> CMP + Diphosphate + (R)-4'-Phosphopantothenoyl-L-cysteine (R04231, EC 6.3.2.5). Catalysed by phosphopantothenoylcysteine decarboxylase / phosphopantothenate---cysteine ligase: HME9304_03407.
3. (R)-4'-Phosphopantothenoyl-L-cysteine => Pantetheine 4'-phosphate. (R)-4'-Phosphopantothenoyl-L-cysteine <=> Pantetheine 4'-phosphate + CO2 (R03269, EC 4.1.1.36). Catalysed by phosphopantothenoylcysteine decarboxylase / phosphopantothenate---cysteine ligase: HME9304_03407.
4. Pantetheine 4'-phosphate <=> Dephospho-CoA. ATP + Pantetheine 4'-phosphate <=> Diphosphate + Dephospho-CoA (R03035, EC 2.7.7.3). Catalysed by pantetheine-phosphate adenylyltransferase: coaD (HME9304_02435).
5. Dephospho-CoA => CoA. ATP + Dephospho-CoA <=> ADP + CoA (R00130, EC 2.7.1.24). Catalysed by dephospho-CoA kinase: HME9304_03401.

## Reaction sequence 2 (genes listed for only part of it)
1. L-Valine <=> 3-Methyl-2-oxobutanoic acid. L-Valine + 2-Oxoglutarate <=> 3-Methyl-2-oxobutanoic acid + L-Glutamate (R01214, EC 2.6.1.42). Catalysed by branched-chain amino acid aminotransferase: ilvE (HME9304_00455), HME9304_02910.
2. 3-Methyl-2-oxobutanoic acid => 2-Dehydropantoate. 5,10-Methylenetetrahydrofolate + 3-Methyl-2-oxobutanoic acid + H2O <=> Tetrahydrofolate + 2-Dehydropantoate (R01226, EC 2.1.2.11). Catalysed by 3-methyl-2-oxobutanoate hydroxymethyltransferase: panB (HME9304_03355).
3. 2-Dehydropantoate <=> (R)-Pantoate. Reaction R02472. No gene is listed for this step.
4. New starting compound: L-Aspartate => beta-Alanine. L-Aspartate <=> beta-Alanine + CO2 (R00489, EC 4.1.1.11). Catalysed by aspartate 1-decarboxylase: panD (HME9304_01206).
5. (R)-Pantoate + beta-Alanine => Pantothenate. ATP + (R)-Pantoate + beta-Alanine <=> AMP + Diphosphate + Pantothenate (R02473, EC 6.3.2.1). Catalysed by pantoate--beta-alanine ligase: panC (HME9304_01205).

## Further reactions
- 3-Aminopropanal => beta-Alanine. 3-Aminopropanal + NAD+ + H2O <=> beta-Alanine + NADH + H+ (R00904, EC 1.2.1.3). Catalysed by aldehyde dehydrogenase (NAD+): feaB (HME9304_02574).
- CoA + Apo-[acyl-carrier protein] => Acyl-carrier protein + Adenosine 3',5'-bisphosphate. CoA + Apo-[acyl-carrier protein] <=> Adenosine 3',5'-bisphosphate + Acyl-carrier protein (R01625, EC 2.7.8.-). Catalysed by 4'-phosphopantetheinyl transferase: HME9304_01167.
- Acyl-carrier protein => Pantetheine 4'-phosphate + Apo-[acyl-carrier protein]. Acyl-carrier protein + H2O <=> Pantetheine 4'-phosphate + Apo-[acyl-carrier protein] (R01623, EC 3.1.4.14). Catalysed by acyl carrier protein phosphodiesterase: acpH (HME9304_03248).
- Pyruvate => (S)-2-Acetolactate. (S)-2-Acetolactate + CO2 <=> 2 Pyruvate (R00226, EC 2.2.1.6). Catalysed by acetolactate synthase I/II/III large subunit: ilvB (HME9304_03295); acetolactate synthase I/III small subunit: ilvH (HME9304_03294).
- (S)-2-Acetolactate => (R)-2,3-Dihydroxy-3-methylbutanoate. (R)-2,3-Dihydroxy-3-methylbutanoate + NADP+ <=> (S)-2-Acetolactate + NADPH + H+ (R04439, EC 1.1.1.86). Catalysed by ketol-acid reductoisomerase: ilvC (HME9304_03293).
- (R)-2,3-Dihydroxy-3-methylbutanoate => 3-Methyl-2-oxobutanoic acid. (R)-2,3-Dihydroxy-3-methylbutanoate <=> 3-Methyl-2-oxobutanoic acid + H2O (R04441, EC 4.2.1.9). Catalysed by dihydroxy-acid dehydratase: ilvD (HME9304_03296).
- 3-Ureidopropionate => beta-Alanine. 3-Ureidopropionate + H2O <=> beta-Alanine + CO2 + Ammonia (R00905, EC 3.5.1.6). Catalysed by beta-ureidopropionase / N-carbamoyl-L-amino-acid hydrolase: HME9304_02575.
- Pantetheine => Pantetheine 4'-phosphate. ATP + Pantetheine <=> ADP + Pantetheine 4'-phosphate (R02971, EC 2.7.1.33). Catalysed by type III pantothenate kinase: coaX.
- N-((R)-Pantothenoyl)-L-cysteine => (R)-4'-Phosphopantothenoyl-L-cysteine. ATP + N-((R)-Pantothenoyl)-L-cysteine <=> ADP + (R)-4'-Phosphopantothenoyl-L-cysteine (R04391, EC 2.7.1.33). Catalysed by type III pantothenate kinase: coaX.

## Compounds on the reference map, across all species
CoA; Pyruvate; L-Aspartate; Adenosine 3',5'-bisphosphate; L-Cysteine; beta-Alanine; Uracil; 3-Methyl-2-oxobutanoic acid; L-Valine; Acyl-carrier protein; 5,6-Dihydrouracil; (R)-Pantoate; Spermine; Pantetheine; Pantothenate; Dephospho-CoA; 2-Dehydropantoate; (R)-4-Dehydropantoate; (R)-3,3-Dimethylmalate; Pantetheine 4'-phosphate; 3-Ureidopropionate; D-4'-Phosphopantothenate; Apo-[acyl-carrier protein]; N-((R)-Pantothenoyl)-L-cysteine; (R)-2,3-Dihydroxy-3-methylbutanoate; (R)-4'-Phosphopantothenoyl-L-cysteine; 3-Aminopropanal; Pantothenol; (S)-2-Acetolactate; (R)-4-Phosphopantoate

This pathway is Pantothenate and CoA biosynthesis - Flagellimonas maritima.
KEGG pathway spon00770
Class: Metabolism > Metabolism of cofactors and vitamins

## Modules complete in this genome
- Valine/isoleucine biosynthesis, pyruvate => valine / 2-oxobutanoate => isoleucine (M00019)
- Coenzyme A biosynthesis, pantothenate => CoA (M00120)

## Related pathways
- Glycolysis / Gluconeogenesis; Pyrimidine metabolism; Alanine, aspartate and glutamate metabolism; Cysteine and methionine metabolism; Arginine and proline metabolism; beta-Alanine metabolism; Propanoate metabolism
